Organism: Aliikangiella coralliicola. Proteins placed by automatic annotation (unreviewed entries).

Sub-pathway: sirohydrochlorin from precorrin-2
Step 1 of 1: precorrin-2 dehydrogenase (EC 1.3.1.76). Genes: cobA (FLL46_23525, A0A545U554)
  precorrin-2 + NAD(+) = sirohydrochlorin + NADH + 2 H(+) [RHEA:15613]

Not placed at a step:
Other members. Genes: cobA (FLL46_21005, A0A545U5Y9)

Pathway: siroheme biosynthesis (porphyrin-containing compound metabolism) in Aliikangiella coralliicola.
